Organism: Candidatus Ochrobactrum gambitense, genome GCA_023650615.1 (Alphaproteobacteria); 4 of 9 orthologous groups of one pathway present.

- UbiA, 4-hydroxybenzoate polyprenyltransferase (COG0382; EC 2.5.1.39): NBV76_07190 (URQ76416.1, 333 aa)
- UbiH, 2-polyprenyl-6-methoxyphenol hydroxylase (COG0654; EC 1.14.13.240): NBV76_05035 (URQ76126.1, 389 aa), NBV76_05640 (URQ76242.1, 401 aa), NBV76_10480 (URQ74939.1, 414 aa)
- AarF, Probable protein kinase of UbiI (COG0661): NBV76_00230 (URQ75252.1, 527 aa)
- UbiG, 2-polyprenyl-6-hydroxyphenol methylase (COG2227; EC 2.1.1.222): NBV76_10885 (URQ75017.1, 248 aa)
Not found in this genome: UbiC (COG3161), UbiD (COG0043), UbiX (COG0163), COQ7 (COG2941), COQ4 (COG5031)

Pathway or system: Ubiquinone biosynthesis.
